Aminoacyl-tRNA biosynthesis - Treponema rectale
KEGG pathway trc00970
Organism: Treponema rectale (Prokaryotes > Bacteria > Spirochaetota > Treponema)
Derived from the reference map by orthology, which does not show that the pathway is active here.
Class: Genetic Information Processing > Translation

## Reactions
* L-Tyrosine => L-Tyrosyl-tRNA(Tyr). ATP + L-Tyrosine + tRNA(Tyr) <=> AMP + Diphosphate + L-Tyrosyl-tRNA(Tyr) (R02918, EC 6.1.1.1). Catalysed by tyrosyl-tRNA synthetase: DYE49_03680, DYE49_07020.
* L-Alanine => L-Alanyl-tRNA. ATP + L-Alanine + tRNA(Ala) <=> AMP + Diphosphate + L-Alanyl-tRNA (R03038, EC 6.1.1.7). Catalysed by alanyl-tRNA synthetase: DYE49_00850.
* L-Asparagine => L-Asparaginyl-tRNA(Asn). ATP + L-Asparagine + tRNA(Asn) <=> AMP + Diphosphate + L-Asparaginyl-tRNA(Asn) (R03648, EC 6.1.1.22). Catalysed by asparaginyl-tRNA synthetase: DYE49_01885, DYE49_09910.
* L-Asparaginyl-tRNA(Asn) => L-Aspartyl-tRNA(Asn). L-Asparaginyl-tRNA(Asn) + L-Glutamate + Orthophosphate + ADP <=> L-Aspartyl-tRNA(Asn) + L-Glutamine + ATP + H2O (R04212, EC 6.3.5.6). Catalysed by aspartyl-tRNA(Asn)/glutamyl-tRNA(Gln) amidotransferase subunit A: DYE49_02885; aspartyl-tRNA(Asn)/glutamyl-tRNA(Gln) amidotransferase subunit B: DYE49_02890; aspartyl-tRNA(Asn)/glutamyl-tRNA(Gln) amidotransferase subunit C: DYE49_02880.
* L-Cysteine => L-Cysteinyl-tRNA(Cys). ATP + L-Cysteine + tRNA(Cys) <=> AMP + Diphosphate + L-Cysteinyl-tRNA(Cys) (R03650, EC 6.1.1.16). Catalysed by cysteinyl-tRNA synthetase: DYE49_00445.
* L-Glutamate => L-Glutamyl-tRNA(Gln). ATP + L-Glutamate + tRNA(Gln) <=> AMP + Diphosphate + L-Glutamyl-tRNA(Gln) (R03651, EC 6.1.1.24). Catalysed by nondiscriminating glutamyl-tRNA synthetase: DYE49_01935.
* Glutaminyl-tRNA => L-Glutamyl-tRNA(Gln). Glutaminyl-tRNA + L-Glutamate + Orthophosphate + ADP <=> L-Glutamyl-tRNA(Gln) + L-Glutamine + ATP + H2O (R03905, EC 6.3.5.7). Catalysed by aspartyl-tRNA(Asn)/glutamyl-tRNA(Gln) amidotransferase subunit A: DYE49_02885; aspartyl-tRNA(Asn)/glutamyl-tRNA(Gln) amidotransferase subunit B: DYE49_02890; aspartyl-tRNA(Asn)/glutamyl-tRNA(Gln) amidotransferase subunit C: DYE49_02880.
* Glycine => Glycyl-tRNA(Gly). ATP + Glycine + tRNA(Gly) <=> AMP + Diphosphate + Glycyl-tRNA(Gly) (R03654, EC 6.1.1.14). Catalysed by glycyl-tRNA synthetase: DYE49_04380.
* L-Histidine => L-Histidyl-tRNA(His). ATP + L-Histidine + tRNA(His) <=> AMP + Diphosphate + L-Histidyl-tRNA(His) (R03655, EC 6.1.1.21). Catalysed by histidyl-tRNA synthetase: DYE49_04335, DYE49_04570.
* L-Isoleucine => L-Isoleucyl-tRNA(Ile). ATP + L-Isoleucine + tRNA(Ile) <=> AMP + Diphosphate + L-Isoleucyl-tRNA(Ile) (R03656, EC 6.1.1.5). Catalysed by isoleucyl-tRNA synthetase: DYE49_06440.
* L-Leucine => L-Leucyl-tRNA. ATP + L-Leucine + tRNA(Leu) <=> AMP + Diphosphate + L-Leucyl-tRNA (R03657, EC 6.1.1.4). Catalysed by leucyl-tRNA synthetase: DYE49_04095, DYE49_08270.
* L-Methionine => L-Methionyl-tRNA. ATP + L-Methionine + tRNA(Met) <=> AMP + Diphosphate + L-Methionyl-tRNA (R03659, EC 6.1.1.10). Catalysed by methionyl-tRNA synthetase: DYE49_05560.
* L-Methionyl-tRNA + 10-Formyltetrahydrofolate <=> Tetrahydrofolate + N-Formylmethionyl-tRNA (R03940, EC 2.1.2.9). Catalysed by methionyl-tRNA formyltransferase: DYE49_03220, fmt (DYE49_09250).
* L-Phenylalanine => L-Phenylalanyl-tRNA(Phe). ATP + L-Phenylalanine + tRNA(Phe) <=> AMP + Diphosphate + L-Phenylalanyl-tRNA(Phe) (R03660, EC 6.1.1.20). Catalysed by phenylalanyl-tRNA synthetase alpha chain: DYE49_04450; phenylalanyl-tRNA synthetase beta chain: pheT (DYE49_04445).
* L-Proline => L-Prolyl-tRNA(Pro). ATP + L-Proline + tRNA(Pro) <=> AMP + Diphosphate + L-Prolyl-tRNA(Pro) (R03661, EC 6.1.1.15). Catalysed by prolyl-tRNA synthetase: DYE49_03070, DYE49_10570.
* L-Serine => L-Seryl-tRNA(Ser). ATP + L-Serine + tRNA(Ser) <=> AMP + Diphosphate + L-Seryl-tRNA(Ser) (R03662, EC 6.1.1.11). Catalysed by seryl-tRNA synthetase: DYE49_04705.
* L-Threonine => L-Threonyl-tRNA(Thr). ATP + L-Threonine + tRNA(Thr) <=> AMP + Diphosphate + L-Threonyl-tRNA(Thr) (R03663, EC 6.1.1.3). Catalysed by threonyl-tRNA synthetase: DYE49_04425, DYE49_10925.
* L-Tryptophan => L-Tryptophanyl-tRNA(Trp). ATP + L-Tryptophan + tRNA(Trp) <=> AMP + Diphosphate + L-Tryptophanyl-tRNA(Trp) (R03664, EC 6.1.1.2). Catalysed by tryptophanyl-tRNA synthetase: trpS (DYE49_05735).
* L-Valine => L-Valyl-tRNA(Val). ATP + L-Valine + tRNA(Val) <=> AMP + Diphosphate + L-Valyl-tRNA(Val) (R03665, EC 6.1.1.9). Catalysed by valyl-tRNA synthetase: DYE49_01285, DYE49_09875.
* L-Aspartate => L-Aspartyl-tRNA(Asp). tRNA(Asp) + L-Aspartate + ATP <=> L-Aspartyl-tRNA(Asp) + Diphosphate + AMP (R05577, EC 6.1.1.12). Catalysed by aspartyl-tRNA synthetase: DYE49_04330, DYE49_09290.
* L-Glutamate => L-Glutamyl-tRNA(Glu). tRNA(Glu) + L-Glutamate + ATP <=> L-Glutamyl-tRNA(Glu) + Diphosphate + AMP (R05578, EC 6.1.1.24). Catalysed by nondiscriminating glutamyl-tRNA synthetase: DYE49_01935.
* L-Serine => L-Seryl-tRNA(Sec). ATP + L-Serine + tRNA(Sec) <=> AMP + Diphosphate + L-Seryl-tRNA(Sec) (R08218, EC 6.1.1.11). Catalysed by seryl-tRNA synthetase: DYE49_04705.

## Other genes on the map
* DYE49_00380: tRNA-Ala [K14218]
* DYE49_04535: tRNA-Ala [K14218]
* DYE49_09665: tRNA-Ala [K14218]
* DYE49_09685: tRNA-Ala [K14218]
* DYE49_00520: tRNA-Arg [K14219]
* DYE49_01230: tRNA-Arg [K14219]
* DYE49_03410: tRNA-Arg [K14219]
* DYE49_04775: tRNA-Arg [K14219]
* DYE49_05630: tRNA-Arg [K14219]
* DYE49_10760: tRNA-Arg [K14219]
* DYE49_03085: tRNA-Asn [K14220]
* DYE49_11560: tRNA-Asn [K14220]
* DYE49_00400: tRNA-Asp [K14221]
* DYE49_07865: tRNA-Asp [K14221]
* DYE49_08650: tRNA-Asp [K14221]
* DYE49_00525: tRNA-Cys [K14222]
* DYE49_09610: tRNA-Cys [K14222]
* DYE49_02865: tRNA-Gln [K14223]
* DYE49_10555: tRNA-Gln [K14223]
* DYE49_01650: tRNA-Glu [K14224]
* DYE49_03090: tRNA-Glu [K14224]
* DYE49_06695: tRNA-Glu [K14224]
* DYE49_00395: tRNA-Gly [K14225]
* DYE49_00670: tRNA-Gly [K14225]
* DYE49_01435: tRNA-Gly [K14225]
* DYE49_04755: tRNA-Gly [K14225]
* DYE49_04760: tRNA-Gly [K14225]
* DYE49_05665: tRNA-Gly [K14225]
* DYE49_04105: tRNA-His [K14226]
* DYE49_04780: tRNA-His [K14226]
* DYE49_02795: tRNA-Leu [K14228]
* DYE49_03395: tRNA-Leu [K14228]
* DYE49_03420: tRNA-Leu [K14228]
* DYE49_04765: tRNA-Leu [K14228]
* DYE49_05860: tRNA-Leu [K14228]
* DYE49_07265: tRNA-Leu [K14228]
* DYE49_08710: tRNA-Leu [K14228]
* DYE49_04770: tRNA-Lys [K14229]
* DYE49_11505: tRNA-Met [K14230]
* DYE49_03715: tRNA-Phe [K14231]
* DYE49_06250: tRNA-Phe [K14231]
* DYE49_00515: tRNA-Pro [K14232]
* DYE49_02810: tRNA-Pro [K14232]
* DYE49_06550: tRNA-Pro [K14232]
* DYE49_07860: tRNA-Pro [K14232]
* DYE49_00655: tRNA-Ser [K14233]
* DYE49_10765: tRNA-Ser [K14233]
* DYE49_10770: tRNA-Ser [K14233]
* DYE49_03625: tRNA-Thr [K14234]
* DYE49_05765: tRNA-Thr [K14234]
* DYE49_05770: tRNA-Tyr [K14236]
* DYE49_06555: tRNA-Val [K14237]
